# LOC105158450 targets

Organism: Sesamum indicum
Source: PlantRegMap
Method: promoter motif matches that lie in conserved elements or pass the FunTFBS conservation filter

Targets with a functional binding site (FunTFBS) (16):
LOC105162909, LOC105164623, LOC105168193, LOC105162497, LOC105169312, LOC105166151, LOC105167010, LOC105176724, LOC105157953, LOC105167130, LOC105158086, LOC105166090, LOC105162496, LOC105158511, LOC105161115, LOC105161397

Targets with a motif in a conserved element (76):
LOC105178210, LOC105173429, LOC105165097, LOC105178813, LOC105158624, LOC105176474, LOC105159346, LOC105158248, LOC105156402, LOC105165695, LOC105161907, LOC105173554, LOC105160915, tRNA-Arg, LOC105176725, LOC105162514, LOC105171845, LOC105165879, LOC105158151, LOC105176009, LOC105161451, LOC105176329, LOC105170337, LOC105160409, LOC105160548,
LOC105177609, LOC105162378, LOC105169308, LOC105170037, LOC105174632, LOC105170299, LOC105155783, LOC105158349, LOC105175458, LOC105174506, LOC105157192, LOC105162945, LOC105160845, LOC105174894, LOC105157629, LOC105178382, LOC105162510, LOC105168319, LOC105160374, LOC105168438, LOC105160847, LOC105165132, LOC105159669, LOC105165614, LOC105162324,
LOC105159701, LOC105155242, LOC105163287, LOC105160721, LOC105166068, LOC105172392, LOC105174105, ndhD, LOC105161271, LOC105164445, LOC105176102, LOC105174443, LOC105167156, LOC105168206, LOC105168370, LOC105157696, LOC105158042, LOC105162294, LOC105171828, LOC105174300, LOC105160953, psaC, LOC105159855, LOC105176789, LOC105156446,
LOC105169219

Product: transcription factor bHLH104
